Organism: Pontibacter virosus. Proteins placed by automatic annotation (unreviewed entries).

Member: acyl phosphate:glycerol-3-phosphate acyltransferase (EC 2.3.1.275). Genes: plsY (C8E01_11227, A0A2U1AS53)
  an acyl phosphate + sn-glycerol 3-phosphate = a 1-acyl-sn-glycero-3-phosphate + phosphate [RHEA:34075]
Member: phosphate acyltransferase (EC 2.3.1.274). Genes: plsX (C8E01_10814, A0A2U1AUU1)
  a fatty acyl-[ACP] + phosphate = an acyl phosphate + holo-[ACP] [RHEA:42292]

Pathway: phospholipid metabolism (lipid metabolism) in Pontibacter virosus.
